S-adenosyl-L-methionine biosynthesis in Thioclava pacifica DSM 10166

Class: Amino-acid biosynthesis. Proteins placed by automatic annotation (unreviewed entries).

Sub-pathway: S-adenosyl-L-methionine from L-methionine
Step 1 of 1: methionine adenosyltransferase (EC 2.5.1.6). Genes: metK (TP2_02545, A0A074JIW8)
  L-methionine + ATP + H2O = S-adenosyl-L-methionine + phosphate + diphosphate [RHEA:21080]
